Glyoxylate cycle in Ramlibacter tataouinensis TTB310

Class: Carbohydrate metabolism. Proteins placed by automatic annotation (unreviewed entries).

Sub-pathway: (S)-malate from isocitrate
Step 2 of 2: malate synthase (EC 2.3.3.9). Genes: glcB (Rta_02700, F5Y4L7)
  glyoxylate + acetyl-CoA + H2O = (S)-malate + CoA + H(+) [RHEA:18181]
